UMP biosynthesis via de novo pathway in Halalkaliarchaeum desulfuricum

Class: Pyrimidine metabolism. Proteins placed by automatic annotation (unreviewed entries).

Sub-pathway: (S)-dihydroorotate from bicarbonate
Step 1 of 3: carbamoyl-phosphate synthase (glutamine-hydrolyzing) (EC 6.3.5.5); glutaminase (EC 3.5.1.2). Genes: carA (AArcSl_2641, A0A343TMD8)
  hydrogencarbonate + L-glutamine + 2 ATP + H2O = carbamoyl phosphate + L-glutamate + 2 ADP + phosphate + 2 H(+) [RHEA:18633]
  L-glutamine + H2O = L-glutamate + NH4(+) [RHEA:15889]
Step 1 of 3: carbamoyl-phosphate synthase (glutamine-hydrolyzing) (EC 6.3.5.5); carbamoyl-phosphate synthase (ammonia) (EC 6.3.4.16). Genes: carB (AArcSl_0145, A0A343TFC9)
  hydrogencarbonate + L-glutamine + 2 ATP + H2O = carbamoyl phosphate + L-glutamate + 2 ADP + phosphate + 2 H(+) [RHEA:18633]
  hydrogencarbonate + NH4(+) + 2 ATP = carbamoyl phosphate + 2 ADP + phosphate + 2 H(+) [RHEA:18029]
Step 2 of 3: aspartate carbamoyltransferase (EC 2.1.3.2). Genes: pyrB (AArcSl_0774, A0A343TH48)
  carbamoyl phosphate + L-aspartate = N-carbamoyl-L-aspartate + phosphate + H(+) [RHEA:20013]
Step 3 of 3: dihydroorotase (EC 3.5.2.3). Genes: pyrC (AArcSl_0849, A0A343THC0)
  (S)-dihydroorotate + H2O = N-carbamoyl-L-aspartate + H(+) [RHEA:24296]

Sub-pathway: orotate from (S)-dihydroorotate (quinone route)
Step 1 of 1: dihydroorotate dehydrogenase (quinone) (EC 1.3.5.2). Genes: pyrD (AArcSl_2882, A0A343TN21)
  (S)-dihydroorotate + a quinone = orotate + a quinol [RHEA:30187]

Sub-pathway: UMP from orotate
Step 1 of 2: orotate phosphoribosyltransferase (EC 2.4.2.10). Genes: pyrE2 (AArcSl_3235, A0A343TP19)
  orotidine 5'-phosphate + diphosphate = orotate + 5-phospho-alpha-D-ribose 1-diphosphate [RHEA:10380]
Step 2 of 2: orotidine-5'-phosphate decarboxylase (EC 4.1.1.23). Genes: pyrF (AArcSl_1047, A0A343THW2)
  orotidine 5'-phosphate + H(+) = UMP + CO2 [RHEA:11596]
